# Protein translocation > chloroplast > thylakoid membrane Tat translocation system > component Tha4

Organism: Prasinoderma coloniale
Source: MapMan bin assignment (PLAZA 5.0)

Genes assigned to this bin (1):
- PRCOL_00005429

Identifier: 23.1.6.2
Parent bin: Protein translocation > chloroplast > thylakoid membrane Tat translocation system
